S-adenosyl-L-methionine biosynthesis in Scleroderma citrinum Foug A

Class: Amino-acid biosynthesis. Proteins placed by automatic annotation (unreviewed entries).

Sub-pathway: S-adenosyl-L-methionine from L-methionine
Step 1 of 1: methionine adenosyltransferase (EC 2.5.1.6). Genes: SCLCIDRAFT_15035 (A0A0C3EAK7)
  L-methionine + ATP + H2O = S-adenosyl-L-methionine + phosphate + diphosphate [RHEA:21080]

Not placed at a step:
Other members. Genes: SCLCIDRAFT_1210326 (A0A0C3AQS8)
